Terpenoid backbone biosynthesis - Trichinella spiralis
KEGG pathway tsp00900
Organism: Trichinella spiralis (Eukaryotes > Animals > other Ecdysozoa > Nematodes)
Projected from a reference pathway through KEGG orthologs, so not all of it need apply to this organism.
Class: Metabolism > Metabolism of terpenoids and polyketides

C5 isoprenoid biosynthesis, mevalonate pathway (module M00095, partly present):
Step 1: Acetyl-CoA <=> Acetoacetyl-CoA. 2 Acetyl-CoA <=> CoA + Acetoacetyl-CoA (R00238, EC 2.3.1.9). Catalysed by acetyl-CoA C-acetyltransferase: Tsp_14531, Tsp_06165.
Step 2: Acetoacetyl-CoA + Acetyl-CoA => (S)-3-Hydroxy-3-methylglutaryl-CoA. (S)-3-Hydroxy-3-methylglutaryl-CoA + CoA <=> Acetyl-CoA + H2O + Acetoacetyl-CoA (R01978, EC 2.3.3.10). Catalysed by hydroxymethylglutaryl-CoA synthase: Tsp_01940.
Step 3: (S)-3-Hydroxy-3-methylglutaryl-CoA => (R)-Mevalonate. (R)-Mevalonate + CoA + 2 NADP+ <=> (S)-3-Hydroxy-3-methylglutaryl-CoA + 2 NADPH + 2 H+ (R02082, EC 1.1.1.34). Catalysed by hydroxymethylglutaryl-CoA reductase (NADPH): Tsp_10921.
Step 4: (R)-Mevalonate => (R)-5-Phosphomevalonate. Reaction R02245. No gene is listed for this step.
Step 5: (R)-5-Phosphomevalonate => (R)-5-Diphosphomevalonate. ATP + (R)-5-Phosphomevalonate <=> ADP + (R)-5-Diphosphomevalonate (R03245, EC 2.7.4.2). Catalysed by phosphomevalonate kinase: Tsp_06629.
Step 6: (R)-5-Diphosphomevalonate => Isopentenyl diphosphate. ATP + (R)-5-Diphosphomevalonate <=> ADP + Orthophosphate + Isopentenyl diphosphate + CO2 (R01121, EC 4.1.1.33). Catalysed by diphosphomevalonate decarboxylase: Tsp_11372.
Step 7: Isopentenyl diphosphate <=> Dimethylallyl diphosphate. Reaction R01123. No gene is listed for this step.

Further reactions:
- trans,trans-Farnesyl diphosphate => ditrans,polycis-Polyprenyl diphosphate. trans,trans-Farnesyl diphosphate + n Isopentenyl diphosphate <=> ditrans,polycis-Polyprenyl diphosphate + n Diphosphate (R05556, EC 2.5.1.87). Catalysed by ditrans,polycis-polyprenyl diphosphate synthase: Tsp_03385; dehydrodolichyl diphosphate syntase complex subunit NUS1: Tsp_08749.
- trans,trans-Farnesyl diphosphate => all-trans-Decaprenyl diphosphate. trans,trans-Farnesyl diphosphate + 7 Isopentenyl diphosphate <=> all-trans-Decaprenyl diphosphate + 7 Diphosphate (R09249, EC 2.5.1.91). Catalysed by decaprenyl-diphosphate synthase subunit 1: Tsp_06452; decaprenyl-diphosphate synthase subunit 2: Tsp_08290.
- trans,trans-Farnesyl diphosphate => S-Farnesyl protein. trans,trans-Farnesyl diphosphate + Protein-cysteine <=> S-Farnesyl protein + Diphosphate (R09844, EC 2.5.1.58). Catalysed by protein farnesyltransferase subunit beta: Tsp_08562, Tsp_12506a; protein farnesyltransferase/geranylgeranyltransferase type-1 subunit alpha: Tsp_01343.
- S-Farnesyl protein => Protein C-terminal S-farnesyl-L-cysteine. S-Farnesyl protein + H2O <=> Protein C-terminal S-farnesyl-L-cysteine + Peptide (R09845, EC 3.4.24.84). Catalysed by STE24 endopeptidase: Tsp_03936; intramembrane prenyl-peptidase: Tsp_08637.
- Protein C-terminal S-farnesyl-L-cysteine => Protein C-terminal S-farnesyl-L-cysteine methyl ester. S-Adenosyl-L-methionine + Protein C-terminal S-farnesyl-L-cysteine <=> S-Adenosyl-L-homocysteine + Protein C-terminal S-farnesyl-L-cysteine methyl ester (R04496, EC 2.1.1.100). Catalysed by protein-S-isoprenylcysteine O-methyltransferase: Tsp_01153.
- Farnesylcysteine => 2-trans,6-trans-Farnesal. Farnesylcysteine + Oxygen + H2O <=> 2-trans,6-trans-Farnesal + L-Cysteine + Hydrogen peroxide (R09562, EC 1.8.3.5, 1.8.3.6). Catalysed by prenylcysteine oxidase / farnesylcysteine lyase: Tsp_01052.
